L-serine biosynthesis in Bacteroides oleiciplenus YIT 12058

Class: Amino-acid biosynthesis. Proteins placed by automatic annotation (unreviewed entries).

Sub-pathway: L-serine from 3-phospho-D-glycerate
Step 2 of 3: phosphoserine transaminase (EC 2.6.1.52). Genes: serC (HMPREF9447_00935, K9E4G3)
  O-phospho-L-serine + 2-oxoglutarate = 3-phosphooxypyruvate + L-glutamate [RHEA:14329]
  4-(phosphooxy)-L-threonine + 2-oxoglutarate = (R)-3-hydroxy-2-oxo-4-phosphooxybutanoate + L-glutamate [RHEA:16573]
Step 3 of 3: phosphoserine phosphatase (EC 3.1.3.3). Genes: HMPREF9447_00258 (K9E9R3)
  O-phospho-L-serine + H2O = L-serine + phosphate [RHEA:21208]
  O-phospho-D-serine + H2O = D-serine + phosphate [RHEA:24873]
